Glycine biosynthesis in Litorivita pollutaquae

Class: Amino-acid biosynthesis. Proteins placed by automatic annotation (unreviewed entries).

Sub-pathway: glycine from L-serine
Step 1 of 1: glycine hydroxymethyltransferase (EC 2.1.2.1). Genes: glyA (DI396_03700, A0A2V4MUR0)
  (6R)-5,10-methylene-5,6,7,8-tetrahydrofolate + glycine + H2O = (6S)-5,6,7,8-tetrahydrofolate + L-serine [RHEA:15481]
